Organism: Gottschalkia acidurici 9a. Proteins placed by automatic annotation (unreviewed entries).

Member: glycerol-3-phosphate dehydrogenase [NAD(P)(+)] (EC 1.1.1.94); glycerol-3-phosphate dehydrogenase (NAD(+)) (EC 1.1.1.8). Genes: gpsA (Curi_c17140, K0B238)
  sn-glycerol 3-phosphate + NAD(+) = dihydroxyacetone phosphate + NADH + H(+) [RHEA:11092]
  sn-glycerol 3-phosphate + NADP(+) = dihydroxyacetone phosphate + NADPH + H(+) [RHEA:11096]

Pathway: glycerophospholipid metabolism (membrane lipid metabolism) in Gottschalkia acidurici 9a.
